epha2a
Organism: Danio rerio

Ligands in cell-cell communication lists:
efna1b: listed by ConnectomeDB2025; inferred from the human pair; PMID 11146556, 14692877, 15777695, 22568954, 32170114
efna2a: listed by ConnectomeDB2025; inferred from the human pair; PMID 15777695, 22568954, 8755474
efna3b: listed by ConnectomeDB2025; inferred from the human pair; PMID 12907451, 15777695, 22568954
efna4: listed by ConnectomeDB2025; inferred from the human pair; PMID 10607706, 15777695, 22568954, 34484860
efna5b (Ephrin-A5b): listed by ConnectomeDB2025; inferred from the human pair; PMID 15777695, 22568954
ephb6: listed by ConnectomeDB2025; inferred from the human pair; PMID 21737611